# Pseudomonas sp. S09G 359

Carbohydrate-active enzymes of this genome, by CAZy family (locus or protein name [GenBank protein]).
Taxonomy ID: 2054919
Lineage: cellular organisms; Bacteria; Pseudomonadati; Pseudomonadota; Gammaproteobacteria; Pseudomonadales; Pseudomonadaceae; Pseudomonas; unclassified Pseudomonas
Glycoside Hydrolases (GH) in 39 proteins; GlycosylTransferases (GT) in 46 proteins; Polysaccharide Lyases (PL) in 4 proteins; Carbohydrate Esterases (CE) in 4 proteins; Carbohydrate-Binding Modules (CBM) in 7 proteins

GH3
  CXQ82_07190 [AUG06384.1]
  CXQ82_08020 [AUG06538.1]
  CXQ82_20605 [AUG08870.1]
GH13
  CXQ82_13120 (TreS) [AUG07480.1]
  CXQ82_25405 (TreC) [AUG09751.1]
  CXQ82_13115 [AUG07479.1]
  CXQ82_16935 [AUG08185.1]
  CXQ82_16730 (TreS) [AUG08147.1]
GH15
  CXQ82_10015 [AUG06897.1]
GH17
  CXQ82_09170 [AUG06752.1]
GH17+GT2
  CXQ82_06520 [AUG06253.1]
GH19
  CXQ82_06135 [AUG06181.1]
GH23
  CXQ82_23220 [AUG09339.1]
  CXQ82_07955 [AUG06526.1]
  CXQ82_25385 [AUG09747.1]
  CXQ82_08605 [AUG06647.1]
GH23+CBM50+CBM50
  CXQ82_12540 [AUG07371.1]
GH24
  CXQ82_16820 (fragment) [AUG08164.1]
GH28
  CXQ82_14145 [AUG07672.1]
GH33
  CXQ82_26030 [AUG09862.1]
GH39
  CXQ82_09935 [AUG06883.1]
GH50
  CXQ82_06880 [AUG06324.1]
GH68
  CXQ82_10775 [AUG07040.1]
GH73
  CXQ82_22445 [AUG09193.1]
  CXQ82_25810 (FlgJ) [AUG09820.1]
GH77
  CXQ82_16930 (MalQ) [AUG08184.1]
GH102
  CXQ82_29055 [AUG10422.1]
GH103
  CXQ82_27505 [AUG10129.1]
  CXQ82_27540 (MltB) [AUG10136.1]
GH186
  CXQ82_06245 (MdoD) [AUG06202.1]
  CXQ82_01945 [AUG10844.1]
GHnc
  CXQ82_17905 [AUG08372.1]
  CXQ82_14885 [AUG07804.1]
  CXQ82_23720 [AUG09434.1]
  CXQ82_27535 [AUG10135.1]
GT2
  CXQ82_01950 [AUG05395.1]
  CXQ82_08425 [AUG06615.1]
  CXQ82_16965 [AUG08191.1]
  CXQ82_02245 [AUG05452.1]
  CXQ82_12065 [AUG07282.1]
  CXQ82_00875 (PgaC) [AUG05199.1]
  CXQ82_08435 [AUG06617.1]
  CXQ82_09955 [AUG06887.1]
  CXQ82_15690 [AUG07954.1]
  CXQ82_05135 [AUG05992.1]
GT4
  CXQ82_22955 [AUG09287.1]
  CXQ82_09940 [AUG06884.1]
  CXQ82_26285 [AUG09906.1]
  CXQ82_09925 [AUG06881.1]
  CXQ82_22950 [AUG09286.1]
  CXQ82_02465 [AUG05494.1]
  CXQ82_12080 [AUG07285.1]
  CXQ82_09930 [AUG06882.1]
  CXQ82_02490 [AUG05499.1]
  CXQ82_22940 [AUG09284.1]
  CXQ82_02410 [AUG05483.1]
  CXQ82_08400 [AUG06610.1]
GT5
  CXQ82_16920 [AUG08182.1]
GT9
  CXQ82_02405 (WaaC) [AUG05482.1]
  CXQ82_02400 (WaaF) [AUG05481.1]
GT19
  CXQ82_06640 [AUG06277.1]
GT28
  CXQ82_04925 (MurG) [AUG05955.1]
GT30
  CXQ82_02555 [AUG05511.1]
GT35
  CXQ82_01840 [AUG05376.1]
GT41
  CXQ82_25955 [AUG09848.1]
GT51
  CXQ82_26615 (MrcB) [AUG09962.1]
  CXQ82_29360 [AUG10482.1]
  CXQ82_03270 [AUG05649.1]
  CXQ82_02110 [AUG05427.1]
  CXQ82_31040 (PbpC) [AUG10803.1]
GT73
  CXQ82_20780 [AUG10978.1]
GT83
  CXQ82_20070 [AUG10973.1]
  CXQ82_15705 [AUG07957.1]
GT104
  CXQ82_08725 [AUG06670.1]
GT119
  CXQ82_04920 (FtsW) [AUG05954.1]
  CXQ82_27545 [AUG10137.1]
GT121
  CXQ82_02500 [AUG05501.1]
GTnc
  CXQ82_02480 [AUG05497.1]
  CXQ82_08420 [AUG06614.1]
  CXQ82_13050 [AUG07468.1]
PL1
  CXQ82_14085 [AUG07660.1]
  CXQ82_10770 [AUG07039.1]
PL5
  CXQ82_05095 [AUG05986.1]
PL7
  CXQ82_28990 [AUG10409.1]
CE4
  CXQ82_21980 [AUG09108.1]
CE4+GH153
  CXQ82_00870 (PgaB) [AUG05198.1]
CE9
  CXQ82_25340 (NagA) [AUG09738.1]
CE11
  CXQ82_04955 [AUG05961.1]
CBM48+GH13
  CXQ82_16925 (TreZ) [AUG08183.1]
  CXQ82_16945 (GlgX) [AUG08187.1]
  CXQ82_13125 [AUG07481.1]
CBM50
  CXQ82_06730 [AUG06294.1]
  CXQ82_01455 [AUG05306.1]
  CXQ82_02695 [AUG05538.1]